Organism: Arabidopsis thaliana
Source: MapMan bin assignment (MapMan store resource 532)

Genes assigned to this bin (1):
- AT1G06790 (RNA polymerase Rpb7 N-terminal domain-containing protein)

MapMan bin: RNA biosynthesis > DNA-dependent RNA polymerase complexes > RNA polymerase III complex > subunit NRPC7
Identifier: 15.1.3.6
Parent bin: RNA biosynthesis > DNA-dependent RNA polymerase complexes > RNA polymerase III complex
